A KEGG organism pathway
Organism: Shinella zoogloeoides (Prokaryotes > Bacteria > Alphaproteobacteria > Shinella)
Genes are placed on KEGG's reference pathway by orthology. The organism may not use every step.

[Interactions and regulation (reference wiring, genes placed by orthology)]
  K8M09_08695 [iscS] activates sseA.
  K8M09_08695 [iscS] activates K8M09_15270 [tusA].
  moaD binds moeB.
  moaD activates K8M09_05450 [MOCS2B].
  K8M09_08695 [iscS] activates moeB.

[Genes]
  K8M09_08695: cysteine desulfurase [K04487; EC 2.8.1.7]
  sseA (K8M09_06980): 3-mercaptopyruvate sulfurtransferase [K01011; EC 2.8.1.1, 2.8.1.2]
  K8M09_15270: sulfurtransferase TusA family protein [K04085; EC 2.8.1.-]
  mnmA (K8M09_13305): tRNA 2-thiouridine(34) synthase MnmA [K00566; EC 2.8.1.13]
  K8M09_05450: molybdenum cofactor biosynthesis protein MoaE [K03635; EC 2.8.1.12]
  moaA (K8M09_09225): GTP 3',8-cyclase MoaA [K03639; EC 4.1.99.22]
  moaD (K8M09_05455): molybdopterin converting factor subunit 1 [K03636]
  moeB (K8M09_18355): molybdopterin-synthase adenylyltransferase MoeB [K21029; EC 2.7.7.80]
  moaC (K8M09_07915): cyclic pyranopterin monophosphate synthase MoaC [K03637; EC 4.6.1.17]
  moaB (K8M09_03480): molybdenum cofactor biosynthesis protein B [K03638; EC 2.7.7.75]
  thiS (K8M09_14480): sulfur carrier protein ThiS [K03154]

This pathway is Sulfur relay system - Shinella zoogloeoides.
KEGG pathway szo04122
Class: Genetic Information Processing > Folding, sorting and degradation
